Pyridoxal 5'-phosphate biosynthesis in Allobogoriella caseilytica

Class: Cofactor biosynthesis. Proteins placed by automatic annotation (unreviewed entries).

Member: pyridoxal 5'-phosphate synthase (glutamine hydrolyzing) (EC 4.3.3.6). Genes: pdxS (EDD31_2221, A0A3N2BEZ2)
  aldehydo-D-ribose 5-phosphate + D-glyceraldehyde 3-phosphate + L-glutamine = pyridoxal 5'-phosphate + L-glutamate + phosphate + 3 H2O + H(+) [RHEA:31507]
Member: pyridoxal 5'-phosphate synthase (glutamine hydrolyzing) (EC 4.3.3.6); glutaminase (EC 3.5.1.2). Genes: pdxT (EDD31_2220, A0A3N2BF53)
  aldehydo-D-ribose 5-phosphate + D-glyceraldehyde 3-phosphate + L-glutamine = pyridoxal 5'-phosphate + L-glutamate + phosphate + 3 H2O + H(+) [RHEA:31507]
  L-glutamine + H2O = L-glutamate + NH4(+) [RHEA:15889]
